Pentose and glucuronate interconversions - Microbacterium sufflavum
KEGG pathway msuf00040
Organism: Microbacterium sufflavum (Prokaryotes > Bacteria > Actinomycetota > Microbacterium)
Genes are placed on KEGG's reference pathway by orthology. The organism may not use every step.
Only part of this genome's gene assignments is listed here.
Class: Metabolism > Carbohydrate metabolism

Reactions
* D-Glucose 1-phosphate => UDP-glucose. UTP + D-Glucose 1-phosphate <=> Diphosphate + UDP-glucose (R00289, EC 2.7.7.9). Catalysed by UTP--glucose-1-phosphate uridylyltransferase: galU (KV394_00020).
* L-Xylulose <=> L-Xylulose 1-phosphate. ATP + L-Xylulose <=> ADP + L-Xylulose 1-phosphate (R01902, EC 2.7.1.5). Catalysed by rhamnulokinase: KV394_08210.
* L-Xylulose <=> L-Lyxose (R01906, EC 5.3.1.-). Catalysed by L-rhamnose isomerase / sugar isomerase: rhaI (KV394_08335).
* D-Ribulose 5-phosphate <=> D-Xylulose 5-phosphate (R01529, EC 5.1.3.1). Catalysed by ribulose-phosphate 3-epimerase: rpe (KV394_13835).
